Glutathione biosynthesis in Candidatus Kinetoplastidibacterium galati TCC219

Class: Sulfur metabolism. Proteins placed by automatic annotation (unreviewed entries).

Sub-pathway: glutathione from L-cysteine and L-glutamate
Step 1 of 2: glutamate--cysteine ligase (EC 6.3.2.2). Genes: gshA (ST1E_0303, M1MA57)
  L-cysteine + L-glutamate + ATP = gamma-L-glutamyl-L-cysteine + ADP + phosphate + H(+) [RHEA:13285]
Step 2 of 2: glutathione synthase (EC 6.3.2.3). Genes: gshB (ST1E_0510, M1MAL6)
  gamma-L-glutamyl-L-cysteine + glycine + ATP = glutathione + ADP + phosphate + H(+) [RHEA:13557]
